Pathway: Selenocompound metabolism - Vibrio nigripulchritudo
KEGG pathway vni00450
Organism: Vibrio nigripulchritudo (Prokaryotes > Bacteria > other Gammaproteobacteria > Vibrio)
Derived from the reference map by orthology, which does not show that the pathway is active here.
Class: Metabolism > Metabolism of other amino acids

## Reactions
L-Selenocysteine => L-Alanine + Hydrogen selenide. L-Selenocysteine + Reduced acceptor <=> Hydrogen selenide + L-Alanine + Acceptor (R03599, EC 4.4.1.16). Catalysed by cysteine desulfurase / selenocysteine lyase: sufS (VIBNI_B2118).
Selenate => Adenylyl selenate. ATP + Selenate <=> Diphosphate + Adenylyl selenate (R04929, EC 2.7.7.4). Catalysed by sulfate adenylyltransferase subunit 1: cysN (VIBNI_A3135); sulfate adenylyltransferase subunit 2: cysD (VIBNI_A3136).
L-Selenocysteine => L-Selenocystathionine. O-Phosphorylhomoserine + L-Selenocysteine <=> L-Selenocystathionine + Orthophosphate (R04944, EC 2.5.1.48). Catalysed by cystathionine gamma-synthase: metB (VIBNI_A3600).
L-Selenocystathionine => Selenohomocysteine. L-Selenocystathionine + H2O <=> Selenohomocysteine + Ammonia + Pyruvate (R04941, EC 4.4.1.13). Catalysed by cysteine-S-conjugate beta-lyase: metC (VIBNI_A1368); cysteine-S-conjugate beta-lyase: VIBNI_A0539.
Selenohomocysteine => L-Selenomethionine. Selenohomocysteine + 5-Methyltetrahydropteroyltri-L-glutamate <=> L-Selenomethionine + Tetrahydropteroyltri-L-glutamate (R09365, EC 2.1.1.13, 2.1.1.14). Catalysed by 5-methyltetrahydrofolate--homocysteine methyltransferase: metH (VIBNI_A3036); 5-methyltetrahydropteroyltriglutamate--homocysteine methyltransferase: metE (VIBNI_A2224), VIBNI_B1277.
L-Selenomethionine => Selenomethionyl-tRNA(Met). ATP + L-Selenomethionine + tRNA(Met) <=> AMP + Diphosphate + Selenomethionyl-tRNA(Met) (R04773, EC 6.1.1.10). Catalysed by methionyl-tRNA synthetase: metG (VIBNI_A2388).
L-Selenocysteine => L-Selenocystathionine. O-Succinyl-L-homoserine + L-Selenocysteine <=> L-Selenocystathionine + Succinate (R04946, EC 2.5.1.48). Catalysed by cystathionine gamma-synthase: metB.
Selenite => Hydrogen selenide. Hydrogen selenide + 3 NADP+ + 3 H2O <=> Selenite + 3 NADPH + 5 H+ (R03596, EC 1.8.1.9). Catalysed by thioredoxin reductase (NADPH): trxB (VIBNI_A1137).
Methylselenic acid => Methaneselenol. 2 NADPH + 2 H+ + Methylselenic acid <=> 2 NADP+ + 2 H2O + Methaneselenol (R09372, EC 1.8.1.9). Catalysed by thioredoxin reductase (NADPH): trxB.
